AGORA2 Brachyspira pilosicoli WesB: Fatty acid oxidation
Organism: Brachyspira pilosicoli WesB
13 reactions and 16 genes.

- Acetyl-CoA + Butanoyl-CoA ⇌ 3-Oxohexanoyl-CoA + Coenzyme A in the cytosol. acetyl-CoA C-acyltransferase (butanoyl-CoA) (r) (EC 2.3.1.16), encoded by WESB_RS10105 or (WP_014932342.1 or WP_013243662.1 or WESB_RS01845 or WESB_RS10105). MetaNetX MNXR343.
- Acetyl-CoA + Hexanoyl-CoA (n-C6:0CoA) ⇌ 3-Oxooctanoyl-CoA + Coenzyme A in the cytosol. acetyl-CoA C-acyltransferase (hexanoyl-CoA) (r) (EC 2.3.1.16), encoded by WESB_RS10105. MetaNetX MNXR344.
- Acetyl-CoA + Octanoyl-CoA (n-C8:0CoA) ⇌ 3-Oxodecanoyl-CoA + Coenzyme A in the cytosol. acetyl-CoA C-acyltransferase (octanoyl-CoA) (r) (EC 2.3.1.16), encoded by WESB_RS10105. MetaNetX MNXR345.
- Acetyl-CoA + Decanoyl-CoA (n-C10:0CoA) ⇌ 3-Oxododecanoyl-CoA + Coenzyme A in the cytosol. acetyl-CoA C-acyltransferase (decanoyl-CoA) (r) (EC 2.3.1.16), encoded by WESB_RS10105. MetaNetX MNXR346.
- Acetyl-CoA + Dodecanoyl-CoA (n-C12:0CoA) ⇌ 3-Oxotetradecanoyl-CoA + Coenzyme A in the cytosol. acetyl-CoA C-acyltransferase (dodecanoyl-CoA) (r) (EC 2.3.1.16), encoded by WESB_RS10105. MetaNetX MNXR347.
- Acetyl-CoA + Tetradecanoyl-CoA (n-C14:0CoA) ⇌ 3-oxopalmitoyl-CoA(4-) + Coenzyme A in the cytosol. acetyl-CoA C-acyltransferase (tetradecanoyl-CoA) (r) (EC 2.3.1.16), encoded by WESB_RS10105. MetaNetX MNXR348.
- Acetyl-CoA + ATP + Bicarbonate → ADP + proton + Malonyl-CoA + hydrogenphosphate in the cytosol. Acetyl Coenzyme A Carboxylase (EC 6.4.1.2), encoded by WESB_RS11595. Rhea 11311; KEGG R00742; MetaNetX MNXR95219.
- acyl carrier protein + Malonyl-CoA ⇌ Coenzyme A + Malonyl-[acyl-carrier protein] in the cytosol. Malonyl Coenzyme A-Acp Transacylase (EC 2.3.1.85), encoded by WESB_RS00800 or WP_014932155.1. MetaNetX MNXR35619.
- acyl carrier protein + Acetyl-CoA ⇌ Acetyl-ACP + Coenzyme A in the cytosol. Acetyl Coenzyme A Acp Transacylase (EC 2.3.1.38), encoded by WESB_RS09160 and (WESB_RS01865 or WESB_RS00605 or WESB_RS04200). MetaNetX MNXR35617.
- (S)-3-Hydroxyacyl-CoA + Nicotinamide adenine dinucleotide ⇌ 3-Oxoacyl-CoA + proton + Nicotinamide adenine dinucleotide - reduced in the cytosol. (3S)-3-Hydroxyacyl-CoA:NAD+ oxidoreductase, encoded by WESB_RS10095.
- 3-Hydroxybutanoyl-CoA + Nicotinamide adenine dinucleotide phosphate ⇌ Acetoacetyl-CoA + 2 proton + Nicotinamide adenine dinucleotide phosphate - reduced in the cytosol. (S)-3-Hydroxybutanoyl-CoA:NADP+ oxidoreductase, encoded by WP_013243660.1 or WESB_RS10095.
- O2 + Palmitoyl-CoA (n-C16:0CoA) + All-trans-Retinol → Retinyl Palmitate + Coenzyme A + Water in the cytosol. Palmitoyl-CoA:retinol O-acyltransferase, encoded by WP_014933330.1 or WESB_RS08030.
- Water + leukotriene C4(2-) ⇌ L-glutamate + Leukotriene D4 in the cytosol. (5-Glutamyl)-Peptide:Amino-Acid 5-Glutamyltransferase Arachidonic Acid Metabolism (EC 3.4.19.14), encoded by WP_013244782.1. MetaNetX MNXR100134.

Genes: WESB_RS10105, WP_014932342.1, WP_013243662.1, WESB_RS01845, WESB_RS11595, WESB_RS09160, WESB_RS01865, WESB_RS00605, WESB_RS04200, WESB_RS10095, WP_013243660.1, WESB_RS00800, WP_014932155.1, WP_014933330.1, WESB_RS08030, WP_013244782.1